Histidine biosynthesis in Methylobacter S3L5C

Genome GCF_022788635.1 (Gammaproteobacteria); 10 of 11 orthologous groups present.

- PrsA, Phosphoribosylpyrophosphate synthetase (COG0462; EC 2.7.6.1): KKZ03_RS03210 (WP_243220015.1, 317 aa)
  D-ribose 5-phosphate + ATP = 5-phospho-alpha-D-ribose 1-diphosphate + AMP + H(+)
- HisG, ATP phosphoribosyltransferase (COG0040; EC 2.4.2.17): KKZ03_RS07900 (WP_243220967.1, 208 aa)
  1-(5-phospho-beta-D-ribosyl)-ATP + diphosphate = 5-phospho-alpha-D-ribose 1-diphosphate + ATP
- HisI2, Phosphoribosyl-ATP pyrophosphohydrolase (COG0140; EC 3.6.1.31): KKZ03_RS06305 (WP_243220669.1, 109 aa)
  1-(5-phospho-beta-D-ribosyl)-ATP + H2O = 1-(5-phospho-beta-D-ribosyl)-5'-AMP + diphosphate + H(+)
- HisI1, Phosphoribosyl-AMP cyclohydrolase (COG0139; EC 3.5.4.19): KKZ03_RS06310 (WP_243220670.1, 131 aa)
  1-(5-phospho-beta-D-ribosyl)-5'-AMP + H2O = 1-(5-phospho-beta-D-ribosyl)-5-[(5-phospho-beta-D-ribosylamino)methylideneamino]imidazole-4-carboxamide
- HisA, Phosphoribosylformimino-5-aminoimidazole carboxamide ribonucleotide (ProFAR) isomerase (COG0106; EC 5.3.1.16): KKZ03_RS06320 (WP_243220672.1, 246 aa)
  1-(5-phospho-beta-D-ribosyl)-5-[(5-phospho-beta-D-ribosylamino)methylideneamino]imidazole-4-carboxamide = 5-[(5-phospho-1-deoxy-D-ribulos-1-ylimino)methylamino]-1-(5-phospho-beta-D-ribosyl)imidazole-4-carboxamide
- HisF, Imidazole glycerol-phosphate, synthase subunit (COG0107; EC 4.3.2.10): KKZ03_RS06315 (WP_243220671.1, 257 aa)
  5-[(5-phospho-1-deoxy-D-ribulos-1-ylimino)methylamino]-1-(5-phospho-beta-D-ribosyl)imidazole-4-carboxamide + L-glutamine = D-erythro-1-(imidazol-4-yl)glycerol 3-phosphate + 5-amino-1-(5-phospho-beta-D-ribosyl)imidazole-4-carboxamide + L-glutamate + H(+)
- HisH, Imidazole glycerol-phosphate synthase, glutamine amidotransferase subunit (COG0118; EC 4.3.2.10): KKZ03_RS06325 (WP_243220673.1, 213 aa)
  5-[(5-phospho-1-deoxy-D-ribulos-1-ylimino)methylamino]-1-(5-phospho-beta-D-ribosyl)imidazole-4-carboxamide + L-glutamine = D-erythro-1-(imidazol-4-yl)glycerol 3-phosphate + 5-amino-1-(5-phospho-beta-D-ribosyl)imidazole-4-carboxamide + L-glutamate + H(+)
- HisB2, Imidazole glycerol-phosphate dehydratase (COG0131; EC 4.2.1.19): KKZ03_RS06330 (WP_243220674.1, 197 aa)
  D-erythro-1-(imidazol-4-yl)glycerol 3-phosphate = 3-(imidazol-4-yl)-2-oxopropyl phosphate + H2O
- HisB1/GmhB, Histidinol phosphatase, HAD superfamily (COG0241; EC 3.1.3.15): KKZ03_RS13140 (WP_243217283.1, 183 aa), KKZ03_RS15200 (WP_305852356.1, 184 aa)
  L-histidinol phosphate + H2O = L-histidinol + phosphate
- HisD, Histidinol dehydrogenase (COG0141; EC 1.1.1.23): KKZ03_RS07905 (WP_243220968.1, 436 aa)
  L-histidinol + 2 NAD(+) + H2O = L-histidine + 2 NADH + 3 H(+)
Not found in this genome: HIS2 (COG1387)
